Heparin biosynthesis in Limosa lapponica baueri

Class: Glycan metabolism. Proteins placed by automatic annotation (unreviewed entries).

Member: heparosan-N-sulfate-glucuronate 5-epimerase (EC 5.1.3.17). Genes: llap_21881 (A0A2I0T1Z6)
  [heparosan-N-sulfate](n) = [heparan-N-sulfate](n) [RHEA:20197]
Member: [heparan sulfate]-glucosamine N-sulfotransferase (EC 2.8.2.8). Genes: llap_16815 (A0A2I0TGF4)
  alpha-D-glucosaminyl-[heparan sulfate](n) + 3'-phosphoadenylyl sulfate = N-sulfo-alpha-D-glucosaminyl-[heparan sulfate](n) + adenosine 3',5'-bisphosphate + 2 H(+) [RHEA:21980]
Other members. Genes: llap_9088 (A0A2I0U3E5), llap_7188 (A0A2I0U958), llap_3190 (A0A2I0UKD8)
